Target: CLDN14
Organism: Homo sapiens
Evidence: text mining, prediction, high-throughput screens or automatic expansion of pathway diagrams; not curated as such by hand
Identifier: O95500
Protein name: Claudin-14

Text-mined or predicted regulation:
1. Transcription factors without a cited paper, each regulates transcription of CLDN14: CBX2, ESR2, HHEX, TWIST1 [ReMap, DoRothEA confidence D]; CEBPA, CTCF, E2F1, EGR1, ESR1, ETS1, FOXA1, FOXP1, MITF, STAT1, TFAP2C [PAZAR, DoRothEA confidence D]; EBF1 [ENCODE-proximal]; GATA2 [ENCODE-proximal, HOCOMOCO, PAZAR, DoRothEA confidence C]; GATA3 [JASPAR, PAZAR, DoRothEA confidence C]; HNF4A [ENCODE-proximal, PAZAR, DoRothEA confidence D]; SIX2 [HOCOMOCO, JASPAR, ReMap, DoRothEA confidence C]